Glycerophospholipid metabolism in Erwinia persicina NBRC 102418 (part 1 of 2)
Subsystem of EMBL GEMs Erwinia persicina NBRC 102418, a genome-scale metabolic model of Erwinia persicina NBRC 102418. It holds 225 reactions and 27 genes.
The model file names no subsystems; reactions are grouped by the subsystem or pathway that their identifiers have in BiGG, VMH, KEGG or MetaCyc, so a group may be only a fragment of its pathway.

- Dodecanoyl-ACP (n-C12:0ACP) + H+ + Phosphate → Acyl carrier protein + Dodecanoly-phosphate (n-C12:0) in the cytosol. Acyl-(acyl carrier protein):phosphate acyltransferase (C12:0), encoded by acpP [WP_004157115_1] and WP_062743732.1.
- Dodecanoly-phosphate (n-C12:0) + Glycerol 3-phosphate → 1-dodecanoyl-sn-glycerol 3-phosphate + H+ + Phosphate in the cytosol. Acyl-phosphate:glycerol-3-phosphate acyltransferase (C12:0), encoded by WP_072277433.1.
- 1-dodecanoyl-sn-glycerol 3-phosphate + Dodecanoyl-ACP (n-C12:0ACP) → Acyl carrier protein + 1,2-didodecanoyl-sn-glycerol 3-phosphate in the cytosol. 1-tetradecanoyl-sn-glycerol 3-phosphate O-acyltransferase (n-C12:0) (EC 2.3.1.51), encoded by K6L24_RS03120 [WP_062745842_1].
- CTP + H+ + 1,2-didodecanoyl-sn-glycerol 3-phosphate → CDP-1,2-didodecanoylglycerol + Diphosphate in the cytosol. CDP-diacylglycerol synthetase (n-C12:0) (EC 2.7.7.41), encoded by WP_062747104.1.
- CDP-1,2-didodecanoylglycerol + H2O → CMP + 2 H+ + 1,2-didodecanoyl-sn-glycerol 3-phosphate in the cytosol. CDP-Diacylglycerol pyrophostatase (n-C12:0) (EC 3.6.1.26), encoded by K6L24_RS20845 [WP_062746855_1].
- H2O + 1,2-didodecanoyl-sn-glycerol 3-phosphate → 1,2-Diacyl-sn-glycerol (didodecanoyl, n-C12:0) + Phosphate in the cytosol. Phosphatidate phosphatase (n-C12:0), encoded by pgpB [WP_062743156_1].
- 1,2-Diacyl-sn-glycerol (didodecanoyl, n-C12:0) + ATP → ADP + H+ + 1,2-didodecanoyl-sn-glycerol 3-phosphate in the cytosol. Diacylglycerol kinase (n-C12:0), encoded by K6L24_RS19875 [WP_062748339_1].
- CDP-1,2-didodecanoylglycerol + Glycerol 3-phosphate → CMP + H+ + Phosphatidylglycerophosphate (didodecanoyl, n-C12:0) in the cytosol. Phosphatidylglycerol synthase (n-C12:0) (EC 2.7.8.5), encoded by pgsA [WP_062743794_1].
- H2O + Phosphatidylglycerophosphate (didodecanoyl, n-C12:0) → Phosphatidylglycerol (didodecanoyl, n-C12:0) + Phosphate in the cytosol. Phosphatidylglycerol phosphate phosphatase (n-C14:0) (EC 3.1.3.27), encoded by pgpB [WP_062743156_1] or WP_072277478.1.
- CDP-1,2-didodecanoylglycerol + L-Serine → CMP + H+ + Phosphatidylserine (didodecanoyl, n-C12:0) in the cytosol. Phosphatidylserine syntase (n-C12:0) (EC 2.7.8.8), encoded by WP_062744548.1.
- H+ + Phosphatidylserine (didodecanoyl, n-C12:0) → CO2 + Phosphatidylethanolamine (didodecanoyl, n-C12:0) in the cytosol. Phosphatidylserine decarboxylase (n-C12:0) (EC 4.1.1.65), encoded by WP_062745704.1.
- Dodecanoly-phosphate (n-C12:0) + H2O → Dodecanoate (n-C12:0) + 2 H+ + Phosphate in the cytosol. Acylphosphatase (C12:0), encoded by yccX [WP_062743825_1].
- 2-Acyl-sn-glycero-3-phosphoethanolamine (n-C12:0) + ATP + Dodecanoate (n-C12:0) → AMP + Phosphatidylethanolamine (didodecanoyl, n-C12:0) + Diphosphate in the cytosol. 2-acyl-glycerophospho-ethanolamine acyltransferase (n-C12:0), encoded by WP_062744259.1.
- 2-Acyl-sn-glycero-3-phosphoglycerol (n-C12:0) + ATP + Dodecanoate (n-C12:0) → AMP + Phosphatidylglycerol (didodecanoyl, n-C12:0) + Diphosphate in the cytosol. 2-acyl-glycerophospho-glycerol acyltransferase (n-C12:0), encoded by WP_062744259.1.
- H+ + Myristoyl-ACP (n-C14:0ACP) + Phosphate → Acyl carrier protein + Tetradecanoyl-phosphate (n-C14:0) in the cytosol. Acyl-(acyl carrier protein):phosphate acyltransferase (C14:0), encoded by acpP [WP_004157115_1] and WP_062743732.1.
- Glycerol 3-phosphate + Tetradecanoyl-phosphate (n-C14:0) → 1-tetradecanoyl-sn-glycerol 3-phosphate + H+ + Phosphate in the cytosol. Acyl-phosphate:glycerol-3-phosphate acyltransferase (C14:0), encoded by WP_072277433.1.
- 1-tetradecanoyl-sn-glycerol 3-phosphate + Myristoyl-ACP (n-C14:0ACP) → Acyl carrier protein + 1,2-ditetradecanoyl-sn-glycerol 3-phosphate in the cytosol. 1-tetradecanoyl-sn-glycerol 3-phosphate O-acyltransferase (n-C14:0) (EC 2.3.1.51), encoded by K6L24_RS03120 [WP_062745842_1].
- CTP + H+ + 1,2-ditetradecanoyl-sn-glycerol 3-phosphate → CDP-1,2-ditetradecanoylglycerol + Diphosphate in the cytosol. CDP-diacylglycerol synthetase (n-C14:0) (EC 2.7.7.41), encoded by WP_062747104.1.
- CDP-1,2-ditetradecanoylglycerol + H2O → CMP + 2 H+ + 1,2-ditetradecanoyl-sn-glycerol 3-phosphate in the cytosol. CDP-Diacylglycerol pyrophostatase (n-C14:0) (EC 3.6.1.26), encoded by K6L24_RS20845 [WP_062746855_1].
- H2O + 1,2-ditetradecanoyl-sn-glycerol 3-phosphate → 1,2-Diacyl-sn-glycerol (ditetradecanoyl, n-C14:0) + Phosphate in the cytosol. Phosphatidate phosphatase (n-C14:0), encoded by pgpB [WP_062743156_1].
- 1,2-Diacyl-sn-glycerol (ditetradecanoyl, n-C14:0) + ATP → ADP + H+ + 1,2-ditetradecanoyl-sn-glycerol 3-phosphate in the cytosol. Diacylglycerol kinase (n-C14:0), encoded by K6L24_RS19875 [WP_062748339_1].
- CDP-1,2-ditetradecanoylglycerol + Glycerol 3-phosphate → CMP + H+ + Phosphatidylglycerophosphate (ditetradecanoyl, n-C14:0) in the cytosol. Phosphatidylglycerol synthase (n-C14:0), encoded by pgsA [WP_062743794_1].
- H2O + Phosphatidylglycerophosphate (ditetradecanoyl, n-C14:0) → Phosphatidylglycerol (ditetradecanoyl, n-C14:0) + Phosphate in the cytosol. Phosphatidylglycerol phosphate phosphatase (n-C14:0), encoded by pgpB [WP_062743156_1] or WP_072277478.1.
- CDP-1,2-ditetradecanoylglycerol + L-Serine → CMP + H+ + Phosphatidylserine (ditetradecanoyl, n-C14:0) in the cytosol. Phosphatidylserine syntase (n-C14:0), encoded by WP_062744548.1.
- H+ + Phosphatidylserine (ditetradecanoyl, n-C14:0) → CO2 + Phosphatidylethanolamine (ditetradecanoyl, n-C14:0) in the cytosol. Phosphatidylserine decarboxylase (n-C14:0), encoded by WP_062745704.1.
- H2O + Tetradecanoyl-phosphate (n-C14:0) → 2 H+ + Phosphate + Tetradecanoate (n-C14:0) in the cytosol. Acylphosphatase (C14:0), encoded by yccX [WP_062743825_1].
- 2-Acyl-sn-glycero-3-phosphoethanolamine (n-C14:0) + ATP + Tetradecanoate (n-C14:0) → AMP + Phosphatidylethanolamine (ditetradecanoyl, n-C14:0) + Diphosphate in the cytosol. 2-acyl-glycerophospho-ethanolamine acyltransferase (n-C14:0), encoded by WP_062744259.1.
- 2-Acyl-sn-glycero-3-phosphoglycerol (n-C14:0) + ATP + Tetradecanoate (n-C14:0) → AMP + Phosphatidylglycerol (ditetradecanoyl, n-C14:0) + Diphosphate in the cytosol. 2-acyl-glycerophospho-glycerol acyltransferase (n-C14:0), encoded by WP_062744259.1.
- H+ + Phosphate + Cis-tetradec-7-enoyl-[acyl-carrier protein] (n-C14:1) → Acyl carrier protein + Tetradecanoyl-phosphate (n-C14:1) in the cytosol. Acyl-(acyl carrier protein):phosphate acyltransferase (C14:1), encoded by acpP [WP_004157115_1] and WP_062743732.1.
- Glycerol 3-phosphate + Tetradecanoyl-phosphate (n-C14:1) → 1-tetradec-7-enoyl-sn-glycerol 3-phosphate + H+ + Phosphate in the cytosol. Acyl-phosphate:glycerol-3-phosphate acyltransferase (C14:1), encoded by WP_072277433.1.
- 1-tetradec-7-enoyl-sn-glycerol 3-phosphate + Cis-tetradec-7-enoyl-[acyl-carrier protein] (n-C14:1) → Acyl carrier protein + 1,2-ditetradec-7-enoyl-sn-glycerol 3-phosphate in the cytosol. 1-tetradec-7-enoyl-sn-glycerol 3-phosphate O-acyltransferase (n-C14:1) (EC 2.3.1.51), encoded by K6L24_RS03120 [WP_062745842_1].
- CTP + H+ + 1,2-ditetradec-7-enoyl-sn-glycerol 3-phosphate → CDP-1,2-ditetradec-7-enoylglycerol + Diphosphate in the cytosol. CDP-diacylglycerol synthetase (n-C14:1) (EC 2.7.7.41), encoded by WP_062747104.1.
- CDP-1,2-ditetradec-7-enoylglycerol + H2O → CMP + 2 H+ + 1,2-ditetradec-7-enoyl-sn-glycerol 3-phosphate in the cytosol. CDP-Diacylglycerol pyrophostatase (n-C14:1) (EC 3.6.1.26), encoded by K6L24_RS20845 [WP_062746855_1].
- H2O + 1,2-ditetradec-7-enoyl-sn-glycerol 3-phosphate → 1,2-Diacyl-sn-glycerol (ditetradec-7-enoyl, n-C14:1) + Phosphate in the cytosol. Phosphatidate phosphatase (n-C14:1), encoded by pgpB [WP_062743156_1].
- 1,2-Diacyl-sn-glycerol (ditetradec-7-enoyl, n-C14:1) + ATP → ADP + H+ + 1,2-ditetradec-7-enoyl-sn-glycerol 3-phosphate in the cytosol. Diacylglycerol kinase (n-C14:1), encoded by K6L24_RS19875 [WP_062748339_1].
- CDP-1,2-ditetradec-7-enoylglycerol + Glycerol 3-phosphate → CMP + H+ + Phosphatidylglycerophosphate (ditetradec-7-enoyl, n-C14:1) in the cytosol. Phosphatidylglycerol synthase (n-C14:1), encoded by pgsA [WP_062743794_1].
- H2O + Phosphatidylglycerophosphate (ditetradec-7-enoyl, n-C14:1) → Phosphatidylglycerol (ditetradec-7-enoyl, n-C14:1) + Phosphate in the cytosol. Phosphatidylglycerol phosphate phosphatase (n-C14:1), encoded by pgpB [WP_062743156_1] or WP_072277478.1.
- CDP-1,2-ditetradec-7-enoylglycerol + L-Serine → CMP + H+ + Phosphatidylserine (ditetradec-7-enoyl, n-C14:1) in the cytosol. Phosphatidylserine syntase (n-C14:1), encoded by WP_062744548.1.
- H+ + Phosphatidylserine (ditetradec-7-enoyl, n-C14:1) → CO2 + Phosphatidylethanolamine (ditetradec-7-enoyl, n-C14:1) in the cytosol. Phosphatidylserine decarboxylase (n-C14:1), encoded by WP_062745704.1.
- H2O + Tetradecanoyl-phosphate (n-C14:1) → 2 H+ + Phosphate + Tetradecenoate (n-C14:1) in the cytosol. Acylphosphatase (C14:1), encoded by yccX [WP_062743825_1].
- 2-Acyl-sn-glycero-3-phosphoethanolamine (n-C14:1) + ATP + Tetradecenoate (n-C14:1) → AMP + Phosphatidylethanolamine (ditetradec-7-enoyl, n-C14:1) + Diphosphate in the cytosol. 2-acyl-glycerophospho-ethanolamine acyltransferase (n-C14:1), encoded by WP_062744259.1.
- 2-Acyl-sn-glycero-3-phosphoglycerol (n-C14:1) + ATP + Tetradecenoate (n-C14:1) → AMP + Phosphatidylglycerol (ditetradec-7-enoyl, n-C14:1) + Diphosphate in the cytosol. 2-acyl-glycerophospho-glycerol acyltransferase (n-C14:1), encoded by WP_062744259.1.
- H+ + Palmitoyl-ACP (n-C16:0ACP) + Phosphate → Acyl carrier protein + Hexadecanoyl-phosphate (n-C16:0) in the cytosol. Acyl-(acyl carrier protein):phosphate acyltransferase (C16:0), encoded by acpP [WP_004157115_1] and WP_062743732.1.
- Glycerol 3-phosphate + Hexadecanoyl-phosphate (n-C16:0) → 1-hexadecanoyl-sn-glycerol 3-phosphate + H+ + Phosphate in the cytosol. Acyl-phosphate:glycerol-3-phosphate acyltransferase (C16:0), encoded by WP_072277433.1.
- 1-hexadecanoyl-sn-glycerol 3-phosphate + Palmitoyl-ACP (n-C16:0ACP) → Acyl carrier protein + 1,2-dihexadecanoyl-sn-glycerol 3-phosphate in the cytosol. 1-hexadecanoyl-sn-glycerol 3-phosphate O-acyltransferase (n-C16:0) (EC 2.3.1.51), encoded by K6L24_RS03120 [WP_062745842_1] or WP_062746954.1.
- CTP + H+ + 1,2-dihexadecanoyl-sn-glycerol 3-phosphate → CDP-1,2-dihexadecanoylglycerol + Diphosphate in the cytosol. CDP-diacylglycerol synthetase (n-C16:0) (EC 2.7.7.41), encoded by WP_062747104.1.
- CDP-1,2-dihexadecanoylglycerol + H2O → CMP + 2 H+ + 1,2-dihexadecanoyl-sn-glycerol 3-phosphate in the cytosol. CDP-Diacylglycerol pyrophostatase (n-C16:0) (EC 3.6.1.26), encoded by K6L24_RS20845 [WP_062746855_1].
- H2O + 1,2-dihexadecanoyl-sn-glycerol 3-phosphate → 1,2-Diacyl-sn-glycerol (dihexadecanoyl, n-C16:0) + Phosphate in the cytosol. Phosphatidate phosphatase (n-C16:0) (EC 3.1.3.4), encoded by pgpB [WP_062743156_1].
- 1,2-Diacyl-sn-glycerol (dihexadecanoyl, n-C16:0) + ATP → ADP + H+ + 1,2-dihexadecanoyl-sn-glycerol 3-phosphate in the cytosol. Diacylglycerol kinase (n-C16:0) (EC 2.7.1.107), encoded by K6L24_RS19875 [WP_062748339_1].
- CDP-1,2-dihexadecanoylglycerol + Glycerol 3-phosphate → CMP + H+ + Phosphatidylglycerophosphate (dihexadecanoyl, n-C16:0) in the cytosol. Phosphatidylglycerol synthase (n-C16:0) (EC 2.7.8.5), encoded by pgsA [WP_062743794_1].
- H2O + Phosphatidylglycerophosphate (dihexadecanoyl, n-C16:0) → Phosphatidylglycerol (dihexadecanoyl, n-C16:0) + Phosphate in the cytosol. Phosphatidylglycerol phosphate phosphatase (n-C16:0) (EC 3.1.3.27), encoded by pgpB [WP_062743156_1] or WP_072277478.1.
- CDP-1,2-dihexadecanoylglycerol + L-Serine → CMP + H+ + Phosphatidylserine (dihexadecanoyl, n-C16:0) in the cytosol. Phosphatidylserine syntase (n-C16:0) (EC 2.7.8.8), encoded by WP_062744548.1.
- H+ + Phosphatidylserine (dihexadecanoyl, n-C16:0) → CO2 + Phosphatidylethanolamine (dihexadecanoyl, n-C16:0) in the cytosol. Phosphatidylserine decarboxylase (n-C16:0) (EC 4.1.1.65), encoded by WP_062745704.1.
- H2O + Hexadecanoyl-phosphate (n-C16:0) → 2 H+ + Hexadecanoate (n-C16:0) + Phosphate in the cytosol. Acylphosphatase (C16:0), encoded by yccX [WP_062743825_1].
- 2-Acyl-sn-glycero-3-phosphoethanolamine (n-C16:0) + ATP + Hexadecanoate (n-C16:0) → AMP + Phosphatidylethanolamine (dihexadecanoyl, n-C16:0) + Diphosphate in the cytosol. 2-acyl-glycerophospho-ethanolamine acyltransferase (n-C16:0) (EC 2.3.1.40), encoded by WP_062744259.1.
- 2-Acyl-sn-glycero-3-phosphoglycerol (n-C16:0) + ATP + Hexadecanoate (n-C16:0) → AMP + Phosphatidylglycerol (dihexadecanoyl, n-C16:0) + Diphosphate in the cytosol. 2-acyl-glycerophospho-glycerol acyltransferase (n-C16:0), encoded by WP_062744259.1.
- H+ + Cis-hexadec-9-enoyl-[acyl-carrier protein] (n-C16:1) + Phosphate → Acyl carrier protein + Hexadecanoyl-phosphate (n-C16:1) in the cytosol. Acyl-(acyl carrier protein):phosphate acyltransferase (C16:1), encoded by acpP [WP_004157115_1] and WP_062743732.1.
- Glycerol 3-phosphate + Hexadecanoyl-phosphate (n-C16:1) → 1-hexadec-9-enoyl-sn-glycerol 3-phosphate + H+ + Phosphate in the cytosol. Acyl-phosphate:glycerol-3-phosphate acyltransferase (C16:1), encoded by WP_072277433.1.
- 1-hexadec-9-enoyl-sn-glycerol 3-phosphate + Cis-hexadec-9-enoyl-[acyl-carrier protein] (n-C16:1) → Acyl carrier protein + 1,2-dihexadec-9-enoyl-sn-glycerol 3-phosphate in the cytosol. 1-hexadec-7-enoyl-sn-glycerol 3-phosphate O-acyltransferase (n-C16:1) (EC 2.3.1.51), encoded by K6L24_RS03120 [WP_062745842_1].
- CTP + H+ + 1,2-dihexadec-9-enoyl-sn-glycerol 3-phosphate → CDP-1,2-dihexadec-9-enoylglycerol + Diphosphate in the cytosol. CDP-diacylglycerol synthetase (n-C16:1) (EC 2.7.7.41), encoded by WP_062747104.1.
- CDP-1,2-dihexadec-9-enoylglycerol + H2O → CMP + 2 H+ + 1,2-dihexadec-9-enoyl-sn-glycerol 3-phosphate in the cytosol. CDP-Diacylglycerol pyrophostatase (n-C16:1) (EC 3.6.1.26), encoded by K6L24_RS20845 [WP_062746855_1].
- H2O + 1,2-dihexadec-9-enoyl-sn-glycerol 3-phosphate → 1,2-Diacyl-sn-glycerol (dihexadec-9-enoyl, n-C16:1) + Phosphate in the cytosol. Phosphatidate phosphatase (n-C16:1), encoded by pgpB [WP_062743156_1].
- 1,2-Diacyl-sn-glycerol (dihexadec-9-enoyl, n-C16:1) + ATP → ADP + H+ + 1,2-dihexadec-9-enoyl-sn-glycerol 3-phosphate in the cytosol. Diacylglycerol kinase (n-C16:1), encoded by K6L24_RS19875 [WP_062748339_1].
- CDP-1,2-dihexadec-9-enoylglycerol + Glycerol 3-phosphate → CMP + H+ + Phosphatidylglycerophosphate (dihexadec-9-enoyl, n-C16:1) in the cytosol. Phosphatidylglycerol synthase (n-C16:1) (EC 2.7.8.5), encoded by pgsA [WP_062743794_1].
- H2O + Phosphatidylglycerophosphate (dihexadec-9-enoyl, n-C16:1) → Phosphatidylglycerol (dihexadec-9-enoyl, n-C16:1) + Phosphate in the cytosol. Phosphatidylglycerol phosphate phosphatase (n-C16:1) (EC 3.1.3.27), encoded by pgpB [WP_062743156_1] or WP_072277478.1.
- CDP-1,2-dihexadec-9-enoylglycerol + L-Serine → CMP + H+ + Phosphatidylserine (dihexadec-9-enoyl, n-C16:1) in the cytosol. Phosphatidylserine syntase (n-C16:1) (EC 2.7.8.8), encoded by WP_062744548.1.
- H+ + Phosphatidylserine (dihexadec-9-enoyl, n-C16:1) → CO2 + Phosphatidylethanolamine (dihexadec-9enoyl, n-C16:1) in the cytosol. Phosphatidylserine decarboxylase (n-C16:1) (EC 4.1.1.65), encoded by WP_062745704.1.
- H2O + Hexadecanoyl-phosphate (n-C16:1) → 2 H+ + Hexadecenoate (n-C16:1) + Phosphate in the cytosol. Acylphosphatase (C16:1), encoded by yccX [WP_062743825_1].
- 2-Acyl-sn-glycero-3-phosphoethanolamine (n-C16:1) + ATP + Hexadecenoate (n-C16:1) → AMP + Phosphatidylethanolamine (dihexadec-9enoyl, n-C16:1) + Diphosphate in the cytosol. 2-acyl-glycerophospho-ethanolamine acyltransferase (n-C16:1), encoded by WP_062744259.1.
- 2-Acyl-sn-glycero-3-phosphoglycerol (n-C16:1) + ATP + Hexadecenoate (n-C16:1) → AMP + Phosphatidylglycerol (dihexadec-9-enoyl, n-C16:1) + Diphosphate in the cytosol. 2-acyl-glycerophospho-glycerol acyltransferase (n-C16:1), encoded by WP_062744259.1.
- H+ + Octadecanoyl-ACP (n-C18:0ACP) + Phosphate → Acyl carrier protein + Octadecanoyl-phosphate (n-C18:0) in the cytosol. Acyl-(acyl carrier protein):phosphate acyltransferase (C18:0), encoded by acpP [WP_004157115_1] and WP_062743732.1.
- Glycerol 3-phosphate + Octadecanoyl-phosphate (n-C18:0) → 1-octadecanoyl-sn-glycerol 3-phosphate + H+ + Phosphate in the cytosol. Acyl-phosphate:glycerol-3-phosphate acyltransferase (C18:0), encoded by WP_072277433.1.
- 1-octadecanoyl-sn-glycerol 3-phosphate + Octadecanoyl-ACP (n-C18:0ACP) → Acyl carrier protein + 1,2-dioctadecanoyl-sn-glycerol 3-phosphate in the cytosol. 1-octadecanoyl-sn-glycerol 3-phosphate O-acyltransferase (n-C18:0) (EC 2.3.1.51), encoded by K6L24_RS03120 [WP_062745842_1].
- CTP + H+ + 1,2-dioctadecanoyl-sn-glycerol 3-phosphate → CDP-1,2-dioctadecanoylglycerol + Diphosphate in the cytosol. CDP-diacylglycerol synthetase (n-C18:0) (EC 2.7.7.41), encoded by WP_062747104.1.
- CDP-1,2-dioctadecanoylglycerol + H2O → CMP + 2 H+ + 1,2-dioctadecanoyl-sn-glycerol 3-phosphate in the cytosol. CDP-Diacylglycerol pyrophostatase (n-C18:0) (EC 3.6.1.26), encoded by K6L24_RS20845 [WP_062746855_1].
- H2O + 1,2-dioctadecanoyl-sn-glycerol 3-phosphate → 1,2-Diacyl-sn-glycerol (dioctadecanoyl, n-C18:0) + Phosphate in the cytosol. Phosphatidate phosphatase (n-C18:0), encoded by pgpB [WP_062743156_1].
- 1,2-Diacyl-sn-glycerol (dioctadecanoyl, n-C18:0) + ATP → ADP + H+ + 1,2-dioctadecanoyl-sn-glycerol 3-phosphate in the cytosol. Diacylglycerol kinase (n-C18:0), encoded by K6L24_RS19875 [WP_062748339_1].
- CDP-1,2-dioctadecanoylglycerol + Glycerol 3-phosphate → CMP + H+ + Phosphatidylglycerophosphate (dioctadecanoyl, n-C18:0) in the cytosol. Phosphatidylglycerol synthase (n-C18:0) (EC 2.7.8.5), encoded by pgsA [WP_062743794_1].
- H2O + Phosphatidylglycerophosphate (dioctadecanoyl, n-C18:0) → Phosphatidylglycerol (dioctadecanoyl, n-C18:0) + Phosphate in the cytosol. Phosphatidylglycerol phosphate phosphatase (n-C18:0) (EC 3.1.3.27), encoded by pgpB [WP_062743156_1] or WP_072277478.1.
- CDP-1,2-dioctadecanoylglycerol + L-Serine → CMP + H+ + Phosphatidylserine (dioctadecanoyl, n-C18:0) in the cytosol. Phosphatidylserine syntase (n-C18:0) (EC 2.7.8.8), encoded by WP_062744548.1.
- H+ + Phosphatidylserine (dioctadecanoyl, n-C18:0) → CO2 + Phosphatidylethanolamine (dioctadecanoyl, n-C18:0) in the cytosol. Phosphatidylserine decarboxylase (n-C18:0) (EC 4.1.1.65), encoded by WP_062745704.1.
- H2O + Octadecanoyl-phosphate (n-C18:0) → 2 H+ + Octadecanoate (n-C18:0) + Phosphate in the cytosol. Acylphosphatase (C18:0), encoded by yccX [WP_062743825_1].
- 2-Acyl-sn-glycero-3-phosphoethanolamine (n-C18:0) + ATP + Octadecanoate (n-C18:0) → AMP + Phosphatidylethanolamine (dioctadecanoyl, n-C18:0) + Diphosphate in the cytosol. 2-acyl-glycerophospho-ethanolamine acyltransferase (n-C18:0) (EC 2.3.1.40), encoded by WP_062744259.1.
- 2-Acyl-sn-glycero-3-phosphoglycerol (n-C18:0) + ATP + Octadecanoate (n-C18:0) → AMP + Phosphatidylglycerol (dioctadecanoyl, n-C18:0) + Diphosphate in the cytosol. 2-acyl-glycerophospho-glycerol acyltransferase (n-C18:0), encoded by WP_062744259.1.
- H+ + Cis-octadec-11-enoyl-[acyl-carrier protein] (n-C18:1) + Phosphate → Acyl carrier protein + Octadecanoyl-phosphate (n-C18:1) in the cytosol. Acyl-(acyl carrier protein):phosphate acyltransferase (C18:1), encoded by acpP [WP_004157115_1] and WP_062743732.1.
- Glycerol 3-phosphate + Octadecanoyl-phosphate (n-C18:1) → 1-octadec-11-enoyl-sn-glycerol 3-phosphate + H+ + Phosphate in the cytosol. Acyl-phosphate:glycerol-3-phosphate acyltransferase (C18:1), encoded by WP_072277433.1.
- 1-octadec-11-enoyl-sn-glycerol 3-phosphate + Cis-octadec-11-enoyl-[acyl-carrier protein] (n-C18:1) → Acyl carrier protein + 1,2-dioctadec-11-enoyl-sn-glycerol 3-phosphate in the cytosol. 1-octadec-7-enoyl-sn-glycerol 3-phosphate O-acyltransferase (n-C18:1) (EC 2.3.1.51), encoded by K6L24_RS03120 [WP_062745842_1].
- CTP + H+ + 1,2-dioctadec-11-enoyl-sn-glycerol 3-phosphate → CDP-1,2-dioctadec-11-enoylglycerol + Diphosphate in the cytosol. CDP-diacylglycerol synthetase (n-C18:1) (EC 2.7.7.41), encoded by WP_062747104.1.
- CDP-1,2-dioctadec-11-enoylglycerol + H2O → CMP + 2 H+ + 1,2-dioctadec-11-enoyl-sn-glycerol 3-phosphate in the cytosol. CDP-Diacylglycerol pyrophostatase (n-C18:1) (EC 3.6.1.26), encoded by K6L24_RS20845 [WP_062746855_1].
- H2O + 1,2-dioctadec-11-enoyl-sn-glycerol 3-phosphate → 1,2-Diacyl-sn-glycerol (dioctadec-11-enoyl, n-C18:1) + Phosphate in the cytosol. Phosphatidate phosphatase (n-C18:1), encoded by pgpB [WP_062743156_1].
- 1,2-Diacyl-sn-glycerol (dioctadec-11-enoyl, n-C18:1) + ATP → ADP + H+ + 1,2-dioctadec-11-enoyl-sn-glycerol 3-phosphate in the cytosol. Diacylglycerol kinase (n-C18:1), encoded by K6L24_RS19875 [WP_062748339_1].
- CDP-1,2-dioctadec-11-enoylglycerol + Glycerol 3-phosphate → CMP + H+ + Phosphatidylglycerophosphate (dioctadec-11-enoyl, n-C18:1) in the cytosol. Phosphatidylglycerol synthase (n-C18:1) (EC 2.7.8.5), encoded by pgsA [WP_062743794_1].
- H2O + Phosphatidylglycerophosphate (dioctadec-11-enoyl, n-C18:1) → Phosphatidylglycerol (dioctadec-11-enoyl, n-C18:1) + Phosphate in the cytosol. Phosphatidylglycerol phosphate phosphatase (n-C18:1) (EC 3.1.3.27), encoded by pgpB [WP_062743156_1] or WP_072277478.1.
- CDP-1,2-dioctadec-11-enoylglycerol + L-Serine → CMP + H+ + Phosphatidylserine (dioctadec-11-enoyl, n-C18:1) in the cytosol. Phosphatidylserine syntase (n-C18:1) (EC 2.7.8.8), encoded by WP_062744548.1.
- H+ + Phosphatidylserine (dioctadec-11-enoyl, n-C18:1) → CO2 + Phosphatidylethanolamine (dioctadec-11-enoyl, n-C18:1) in the cytosol. Phosphatidylserine decarboxylase (n-C18:1) (EC 4.1.1.65), encoded by WP_062745704.1.
- H2O + Octadecanoyl-phosphate (n-C18:1) → 2 H+ + Octadecenoate (n-C18:1) + Phosphate in the cytosol. Acylphosphatase (C18:1), encoded by yccX [WP_062743825_1].
- 2-Acyl-sn-glycero-3-phosphoethanolamine (n-C18:1) + ATP + Octadecenoate (n-C18:1) → AMP + Phosphatidylethanolamine (dioctadec-11-enoyl, n-C18:1) + Diphosphate in the cytosol. 2-acyl-glycerophospho-ethanolamine acyltransferase (n-C18:1), encoded by WP_062744259.1.
- 2-Acyl-sn-glycero-3-phosphoglycerol (n-C18:1) + ATP + Octadecenoate (n-C18:1) → AMP + Phosphatidylglycerol (dioctadec-11-enoyl, n-C18:1) + Diphosphate in the cytosol. 2-acyl-glycerophospho-glycerol acyltransferase (n-C18:1), encoded by WP_062744259.1.
- Acetol + H+ + NADH → (R)-Propane-1,2-diol + NAD+ in the cytosol. Aldose reductase (acetol), encoded by WP_062746305.1.
- Sn-Glycero-3-phosphocholine + H2O → Choline + Glycerol 3-phosphate + H+ in the cytosol. Glycerophosphodiester phosphodiesterase (Glycerophosphocholine) (EC 3.1.4.46), encoded by WP_062747698.1 or glpQ [WP_062748631_1].
- Dodecanoyl-ACP (n-C12:0ACP) + Glycerol 3-phosphate → 1-dodecanoyl-sn-glycerol 3-phosphate + Acyl carrier protein in the cytosol. Glycerol-3-phosphate acyltransferase (C12:0) (EC 2.3.1.15), encoded by plsB [WP_062748385_1] or (acpP [WP_004157115_1] and plsB [WP_062748385_1]).
- Glycerol 3-phosphate + Myristoyl-ACP (n-C14:0ACP) → 1-tetradecanoyl-sn-glycerol 3-phosphate + Acyl carrier protein in the cytosol. Glycerol-3-phosphate acyltransferase (C14:0) (EC 2.3.1.15), encoded by plsB [WP_062748385_1] or (acpP [WP_004157115_1] and plsB [WP_062748385_1]).
- Glycerol 3-phosphate + Cis-tetradec-7-enoyl-[acyl-carrier protein] (n-C14:1) → 1-tetradec-7-enoyl-sn-glycerol 3-phosphate + Acyl carrier protein in the cytosol. Glycerol-3-phosphate acyltransferase (C14:1) (EC 2.3.1.15), encoded by plsB [WP_062748385_1] or (acpP [WP_004157115_1] and plsB [WP_062748385_1]).
- Glycerol 3-phosphate + Palmitoyl-ACP (n-C16:0ACP) → 1-hexadecanoyl-sn-glycerol 3-phosphate + Acyl carrier protein in the cytosol. Glycerol-3-phosphate acyltransferase (C16:0) (EC 2.3.1.15), encoded by plsB [WP_062748385_1] or (acpP [WP_004157115_1] and plsB [WP_062748385_1]).
- Glycerol 3-phosphate + Cis-hexadec-9-enoyl-[acyl-carrier protein] (n-C16:1) → 1-hexadec-9-enoyl-sn-glycerol 3-phosphate + Acyl carrier protein in the cytosol. Glycerol-3-phosphate acyltransferase (C16:1) (EC 2.3.1.15), encoded by plsB [WP_062748385_1] or (acpP [WP_004157115_1] and plsB [WP_062748385_1]).
- Glycerol 3-phosphate + Octadecanoyl-ACP (n-C18:0ACP) → 1-octadecanoyl-sn-glycerol 3-phosphate + Acyl carrier protein in the cytosol. Glycerol-3-phosphate acyltransferase (C18:0) (EC 2.3.1.15), encoded by plsB [WP_062748385_1] or (acpP [WP_004157115_1] and plsB [WP_062748385_1]).
- Glycerol 3-phosphate + Cis-octadec-11-enoyl-[acyl-carrier protein] (n-C18:1) → 1-octadec-11-enoyl-sn-glycerol 3-phosphate + Acyl carrier protein in the cytosol. Glycerol-3-phosphate acyltransferase (C18:1) (EC 2.3.1.15), encoded by plsB [WP_062748385_1] or (acpP [WP_004157115_1] and plsB [WP_062748385_1]).
- Glycerol 3-phosphate + NAD+ ⇌ Dihydroxyacetone phosphate + H+ + NADH in the cytosol. Glycerol-3-phosphate dehydrogenase (NAD) (EC 1.1.1.94), encoded by WP_084344239.1.
- Dihydroxyacetone phosphate + H+ + NADPH → Glycerol 3-phosphate + NADP+ in the cytosol. Glycerol-3-phosphate dehydrogenase (NADP) (EC 1.1.1.94), encoded by gpsA [WP_062746877_1].
- Sn-Glycero-3-phosphocholine + H2O → Choline + Glycerol 3-phosphate + H+ in the periplasm. Glycerophosphodiester phosphodiesterase (Glycerophosphocholine) (EC 3.1.4.46), encoded by glpQ [WP_062748631_1].
- Glycerophosphoserine + H2O → Glycerol 3-phosphate + H+ + L-Serine in the cytosol. Glycerophosphodiester phosphodiesterase (Glycerophosphoserine) (EC 3.1.4.46), encoded by WP_062747698.1 or glpQ [WP_062748631_1].
- Glycerophosphoserine + H2O → Glycerol 3-phosphate + H+ + L-Serine in the periplasm. Glycerophosphodiester phosphodiesterase (Glycerophosphoserine) (EC 3.1.4.46), encoded by glpQ [WP_062748631_1].
- Sn-Glycero-3-phospho-1-inositol + H2O → Glycerol 3-phosphate + H+ + Myo-Inositol in the cytosol. Glycerophosphodiester phosphodiesterase (Glycerophosphoinositol) (EC 3.1.4.44), encoded by WP_062747698.1 or glpQ [WP_062748631_1].
- Sn-Glycero-3-phospho-1-inositol + H2O → Glycerol 3-phosphate + H+ + Myo-Inositol in the periplasm. Glycerophosphodiester phosphodiesterase (Glycerophosphoinositol) (EC 3.1.4.44), encoded by glpQ [WP_062748631_1].
- 2-dodecanoyl-sn-glycerol 3-phosphate + H2O → Dodecanoate (n-C12:0) + Glycerol 3-phosphate + 2 H+ in the cytosol. Lysophospholipase L2 (2-acylglycerophosphotidate, n-C12:0) (EC 3.1.1.5), encoded by pldB [WP_062748627_1].
- 2-tetradecanoyl-sn-glycerol 3-phosphate + H2O → Glycerol 3-phosphate + 2 H+ + Tetradecanoate (n-C14:0) in the cytosol. Lysophospholipase L2 (2-acylglycerophosphotidate, n-C14:0) (EC 3.1.1.5), encoded by pldB [WP_062748627_1].